Organism: Triticum dicoccoides
Source: MapMan bin assignment (PLAZA 5.0)

Phospholipid:sterol acyltransferase (2):
- LOC119317808 (phospholipid--sterol O-acyltransferase-like)
- LOC119323915 (phospholipid--sterol O-acyltransferase-like)

Acyl-CoA:cholesterol acyltransferase (11):
- LOC119328198 (probable long-chain-alcohol O-fatty-acyltransferase 4)
- LOC119362009 (acyl-CoA--sterol O-acyltransferase 1-like)
- TRIDC7BG012960
- LOC119364647 (probable long-chain-alcohol O-fatty-acyltransferase 4)
- LOC119354259 (probable long-chain-alcohol O-fatty-acyltransferase 5)
- TRIDC2AG006240
- LOC119355502 (probable long-chain-alcohol O-fatty-acyltransferase 5)
- TRIDC2BG006960
- LOC119281361 (probable long-chain-alcohol O-fatty-acyltransferase 5)
- LOC119367655 (probable long-chain-alcohol O-fatty-acyltransferase 5)
- LOC119271616 (probable long-chain-alcohol O-fatty-acyltransferase 1)

MapMan bin: Lipid metabolism > phytosterol biosynthesis > phytosterol esterification
Identifier: 5.5.4
Parent bin: Lipid metabolism > phytosterol biosynthesis
Child terms with annotated genes: Lipid metabolism > phytosterol biosynthesis > phytosterol esterification > phospholipid:sterol acyltransferase (2); Lipid metabolism > phytosterol biosynthesis > phytosterol esterification > acyl-CoA:cholesterol acyltransferase (11)
